AMP biosynthesis via de novo pathway in Oreotrochilus melanogaster

Class: Purine metabolism. Proteins placed by automatic annotation (unreviewed entries).

Sub-pathway: AMP from IMP
Step 1 of 2: adenylosuccinate synthase (EC 6.3.4.4). Genes: Adssl1a (OREMEL_R05736, A0A7L3N5E8)
  IMP + L-aspartate + GTP = N(6)-(1,2-dicarboxyethyl)-AMP + GDP + phosphate + 2 H(+) [RHEA:15753]
Step 2 of 2: adenylosuccinate lyase (EC 4.3.2.2). Genes: Adsl (OREMEL_R09404, A0A7L3N5G7)
  (2S)-2-[5-amino-1-(5-phospho-beta-D-ribosyl)imidazole-4-carboxamido]succinate = 5-amino-1-(5-phospho-beta-D-ribosyl)imidazole-4-carboxamide + fumarate [RHEA:23920]
  N(6)-(1,2-dicarboxyethyl)-AMP = fumarate + AMP [RHEA:16853]
